Organism: Arthrobacter cheniae. Proteins placed by automatic annotation (unreviewed entries).

Sub-pathway: 5-phospho-alpha-D-ribose 1-diphosphate from D-ribose 5-phosphate (route I)
Step 1 of 1: ribose-phosphate diphosphokinase (EC 2.7.6.1). Genes: prs (D6T63_06890, A0A3A5MFZ1)
  D-ribose 5-phosphate + ATP = 5-phospho-alpha-D-ribose 1-diphosphate + AMP + H(+) [RHEA:15609]

Pathway: 5-phospho-alpha-D-ribose 1-diphosphate biosynthesis (metabolic intermediate biosynthesis) in Arthrobacter cheniae.
